Pyruvate metabolism - Chlorobaculum limnaeum
KEGG pathway clz00620
Organism: Chlorobaculum limnaeum (Prokaryotes > Bacteria > Chlorobiota > Chlorobaculum)
Projected from a reference pathway through KEGG orthologs, so not all of it need apply to this organism.
Class: Metabolism > Carbohydrate metabolism

## Pyruvate oxidation, pyruvate => acetyl-CoA (module M00307, complete in this genome)
1) Pyruvate + Thiamin diphosphate => 2-(alpha-Hydroxyethyl)thiamine diphosphate. Reaction R00014. No gene is listed for this step.
2) 2-(alpha-Hydroxyethyl)thiamine diphosphate + Enzyme N6-(lipoyl)lysine => [Dihydrolipoyllysine-residue acetyltransferase] S-acetyldihydrolipoyllysine + Thiamin diphosphate. Reaction R03270. No gene is listed for this step.
3) [Dihydrolipoyllysine-residue acetyltransferase] S-acetyldihydrolipoyllysine <=> Acetyl-CoA + Enzyme N6-(dihydrolipoyl)lysine. Reaction R02569. No gene is listed for this step.
Alternative to steps 1-3: Pyruvate => Acetyl-CoA. Pyruvate + CoA + NAD+ <=> Acetyl-CoA + CO2 + NADH + H+ (R00209, EC 1.2.1.104). Catalysed by dihydrolipoyl dehydrogenase: BIU88_04405. Alternatively: 2 Reduced ferredoxin + Acetyl-CoA + CO2 + 2 H+ <=> 2 Oxidized ferredoxin + Pyruvate + CoA (R01196, EC 1.2.7.1, 1.2.7.11). Catalysed by 2-oxoglutarate/2-oxoacid ferredoxin oxidoreductase subunit alpha: BIU88_00620, BIU88_05585; 2-oxoglutarate/2-oxoacid ferredoxin oxidoreductase subunit beta: BIU88_00615, BIU88_05590; pyruvate-ferredoxin/flavodoxin oxidoreductase: BIU88_02550. Alternatively: Pyruvate + CoA + Oxidized flavodoxin <=> Acetyl-CoA + CO2 + Reduced flavodoxin (R10866, EC 1.2.8.1). Catalysed by pyruvate-ferredoxin/flavodoxin oxidoreductase: BIU88_02550.
4) Enzyme N6-(dihydrolipoyl)lysine <=> Enzyme N6-(lipoyl)lysine. Enzyme N6-(dihydrolipoyl)lysine + NAD+ <=> Enzyme N6-(lipoyl)lysine + NADH + H+ (R07618, EC 1.8.1.4). Catalysed by dihydrolipoyl dehydrogenase: BIU88_04405.

## CAM (Crassulacean acid metabolism), dark (module M00168, complete in this genome)
1) Phosphoenolpyruvate + CO2 => Oxaloacetate. Orthophosphate + Oxaloacetate <=> H2O + Phosphoenolpyruvate + CO2 (R00345, EC 4.1.1.31). Catalysed by phosphoenolpyruvate carboxylase: BIU88_02490.
2) Oxaloacetate <=> (S)-Malate. (S)-Malate + NAD+ <=> Oxaloacetate + NADH + H+ (R00342, EC 1.1.1.37). Catalysed by malate dehydrogenase: BIU88_03150.

## Further reactions
Pyruvate <=> Phosphoenolpyruvate. ATP + Pyruvate + Orthophosphate <=> AMP + Phosphoenolpyruvate + Diphosphate (R00206, EC 2.7.9.1). Catalysed by pyruvate, orthophosphate dikinase: BIU88_02275.
Acetyl phosphate <=> Acetate. ATP + Acetate <=> ADP + Acetyl phosphate (R00315, EC 2.7.2.1). Catalysed by acetate kinase: BIU88_03035.
Acetyl phosphate => Acetate. Acetyl phosphate + H2O <=> Acetate + Orthophosphate (R00317, EC 3.6.1.7). Catalysed by acylphosphatase: BIU88_00210.
Acetate <=> Acetyl adenylate. ATP + Acetate <=> Diphosphate + Acetyl adenylate (R00316, EC 6.2.1.1). Catalysed by acetyl-CoA synthetase: BIU88_02420.
Acetyl adenylate <=> Acetyl-CoA. Acetyl adenylate + CoA <=> AMP + Acetyl-CoA (R00236, EC 6.2.1.1). Catalysed by acetyl-CoA synthetase: BIU88_02420.
Acetyl-CoA => (R)-2-Hydroxybutane-1,2,4-tricarboxylate. Acetyl-CoA + H2O + 2-Oxoglutarate <=> (R)-2-Hydroxybutane-1,2,4-tricarboxylate + CoA (R00271, EC 2.3.3.14). Catalysed by homocitrate synthase NifV: BIU88_03135.
Pyruvate => Oxaloacetate. ATP + Pyruvate + HCO3- <=> ADP + Orthophosphate + Oxaloacetate (R00344, EC 6.4.1.1). Catalysed by pyruvate carboxylase subunit B: BIU88_06930.
Acetyl-CoA => Malonyl-CoA. ATP + Acetyl-CoA + HCO3- <=> ADP + Orthophosphate + Malonyl-CoA (R00742, EC 6.4.1.2). Catalysed by acetyl-CoA carboxylase, biotin carboxylase subunit: BIU88_00590; acetyl-CoA carboxylase carboxyl transferase subunit alpha: BIU88_00610; acetyl-CoA carboxylase carboxyl transferase subunit beta: BIU88_02915; acetyl-CoA carboxylase biotin carboxyl carrier protein: BIU88_00595.
Acetyl-CoA => alpha-Isopropylmalate. alpha-Isopropylmalate + CoA <=> Acetyl-CoA + 3-Methyl-2-oxobutanoic acid + H2O (R01213, EC 2.3.3.13). Catalysed by 2-isopropylmalate synthase: BIU88_11745, BIU88_07940.
(R)-Lactate => Pyruvate. (R)-Lactate + 2 Ferricytochrome c <=> Pyruvate + 2 Ferrocytochrome c + 2 H+ (R00197, EC 1.1.2.4). Catalysed by D-lactate dehydrogenase (cytochrome): BIU88_08170.
Oxaloacetate <=> Phosphoenolpyruvate. GTP + Oxaloacetate <=> GDP + Phosphoenolpyruvate + CO2 (R00431, EC 4.1.1.32). Catalysed by phosphoenolpyruvate carboxykinase (GTP): BIU88_11180.
Oxaloacetate <=> Phosphoenolpyruvate. ITP + Oxaloacetate <=> IDP + Phosphoenolpyruvate + CO2 (R00726, EC 4.1.1.32). Catalysed by phosphoenolpyruvate carboxykinase (GTP): BIU88_11180.
(S)-Malate <=> Fumarate. (S)-Malate <=> Fumarate + H2O (R01082, EC 4.2.1.2). Catalysed by fumarate hydratase, class I: BIU88_06935.
Acetaldehyde <=> Acetate. Acetaldehyde + NAD+ + H2O <=> Acetate + NADH + H+ (R00710, EC 1.2.1.3). Catalysed by aldehyde dehydrogenase (NAD+): BIU88_10235.
Ethanol <=> Acetaldehyde. Ethanol + NAD+ <=> Acetaldehyde + NADH + H+ (R00754, EC 1.1.1.1). Catalysed by alcohol dehydrogenase, propanol-preferring: BIU88_04570.
(R)-S-Lactoylglutathione => (R)-Lactate. (R)-S-Lactoylglutathione + H2O <=> Glutathione + (R)-Lactate (R01736, EC 3.1.2.6). Catalysed by hydroxyacylglutathione hydrolase: BIU88_10950.

## Modules complete in this genome
CAM (Crassulacean acid metabolism), dark (M00168)
Pyruvate oxidation, pyruvate => acetyl-CoA (M00307)
